A KEGG organism pathway
Organism: Leptolinea sp. HRD-7 (Prokaryotes > Bacteria > Chloroflexota > Leptolinea)
Derived from the reference map by orthology, which does not show that the pathway is active here.

Reaction sequence 1 (genes listed for only part of it):
(1) Acetyl-CoA <=> Acetoacetyl-CoA. 2 Acetyl-CoA <=> CoA + Acetoacetyl-CoA (R00238, EC 2.3.1.9). Catalysed by acetyl-CoA C-acetyltransferase: hrd7_28600, hrd7_08210.
(2) Acetoacetyl-CoA + Acetyl-CoA => (S)-3-Hydroxy-3-methylglutaryl-CoA. (S)-3-Hydroxy-3-methylglutaryl-CoA + CoA <=> Acetyl-CoA + H2O + Acetoacetyl-CoA (R01978, EC 2.3.3.10). Catalysed by hydroxymethylglutaryl-CoA synthase: hrd7_08220.
(3) (S)-3-Hydroxy-3-methylglutaryl-CoA => (R)-Mevalonate. Reaction R02082. No gene is listed for this step.
(4) (R)-Mevalonate => (R)-5-Phosphomevalonate. ATP + (R)-Mevalonate <=> ADP + (R)-5-Phosphomevalonate (R02245, EC 2.7.1.36). Catalysed by mevalonate kinase: hrd7_29930.
(5) (R)-5-Phosphomevalonate => (R)-5-Diphosphomevalonate. Reaction R03245. No gene is listed for this step.
(6) (R)-5-Diphosphomevalonate => Isopentenyl diphosphate. ATP + (R)-5-Diphosphomevalonate <=> ADP + Orthophosphate + Isopentenyl diphosphate + CO2 (R01121, EC 4.1.1.33). Catalysed by diphosphomevalonate decarboxylase: hrd7_28960.
(7) Isopentenyl diphosphate <=> Dimethylallyl diphosphate (R01123, EC 5.3.3.2). Catalysed by isopentenyl-diphosphate Delta-isomerase: fni (hrd7_23420).

Further reactions:
  (S)-3-Hydroxy-3-methylglutaryl-CoA <=> (R)-Mevalonate. (R)-Mevalonate + CoA + 2 NAD+ <=> (S)-3-Hydroxy-3-methylglutaryl-CoA + 2 NADH + 2 H+ (R02081, EC 1.1.1.88). Catalysed by hydroxymethylglutaryl-CoA reductase: hrd7_08230.
  trans,trans-Farnesyl diphosphate => di-trans,poly-cis-Undecaprenyl diphosphate. trans,trans-Farnesyl diphosphate + 8 Isopentenyl diphosphate <=> di-trans,poly-cis-Undecaprenyl diphosphate + 8 Diphosphate (R06447, EC 2.5.1.31). Catalysed by undecaprenyl diphosphate synthase: hrd7_19580.

This pathway is Terpenoid backbone biosynthesis - Leptolinea sp. HRD-7.
KEGG pathway lek00900
Class: Metabolism > Metabolism of terpenoids and polyketides
